Organism: Linum usitatissimum
Source: FlaxCyc enzyme list, placed on PMN pathways by enzyme name (computationally predicted pathway/genome database)

Reactions in order:
1. L-threonine => (Z)-2-aminobutenoate + H2O
   enzyme: threonine deaminase, encoded by LUS10027728.G, LUS10014390.G, LUS10023884.G, LUS10005369.G, LUS10020520.G
2. (Z)-2-aminobutenoate => 2-iminobutanoate (spontaneous)
3. 2-iminobutanoate + H2O => 2-oxobutanoate + ammonium (EC 3.5.99.10; spontaneous)
   follows step 1
4. H+ + pyruvate + 2-oxobutanoate => (S)-2-aceto-2-hydroxybutanoate + CO2 (EC 2.2.1.6)
   no enzyme is linked to this step in the database
   follows step 1
5. H+ + (S)-2-aceto-2-hydroxybutanoate + NADPH => (R)-2,3-dihydroxy-3-methylpentanoate + NADP+ (EC 1.1.1.86)
   no enzyme is linked to this step in the database
6. (R)-2,3-dihydroxy-3-methylpentanoate => (3S)-3-methyl-2-oxopentanoate + H2O (EC 4.2.1.9)
   no enzyme is linked to this step in the database
7. L-glutamate + (3S)-3-methyl-2-oxopentanoate => L-isoleucine + 2-oxoglutarate (EC 2.6.1.42)
   no enzyme is linked to this step in the database

Genes (5): LUS10027728.G, LUS10014390.G, LUS10023884.G, LUS10005369.G, LUS10020520.G

This is the pathway L-isoleucine biosynthesis I (from threonine)

Identifier: ILEUSYN-PWY
Pathway class: L-isoleucine Biosynthesis
Part of: superpathway of branched chain amino acid biosynthesis; superpathway of L-isoleucine biosynthesis I; superpathway of isoleucine and valine biosynthesis
Linked pathways: L-threonine -> L-threonine biosynthesis
Evidence in the reference record: experimental

Summary (from the reference record of this pathway):
All three branched-chain amino acids, leucine, isoleucine and valine, are essential amino acids, which human and animals must obtain from their diet. The biosynthesis pathways in plants are largely inferred from microbial pathways. Valine and leucine are both derived from pyruvate. Their biosynthesis shares the same initial steps. On the other hand, isoleucine is derived from threonine. However, the isoleucine biosynthesis pathway is almost parallel to valine biosynthesis, except for its first step which involves a threonine deaminase. These two pathways share four common enzymes, each enzyme has dual substrate specificity. Many steps in the branched-chain amino acid biosynthesis pathways are commercially significant targets for herbicides. They include threonine deaminase, acetolactate synthase, and ketol-acid reductoisomerase. This pathway occurs in plastids.
